Two-component system - Arcobacter defluvii
KEGG pathway adz02020
Organism: Arcobacter defluvii (Prokaryotes > Bacteria > Campylobacterota > Arcobacter)
The steps and any description are KEGG's general ones. This genome's genes are matched to them by orthology.
Class: Environmental Information Processing > Signal transduction

Interactions and regulation (reference wiring, genes placed by orthology)
* Potassium cation activates ADFLV_1670 [kdpD].
* ADFLV_1670 [kdpD] activates ADFLV_1669 [kdpE] by phosphorylation.
* glnD activates ADFLV_0346 [glnB]/ADFLV_0348 [glnB].
* Acetoacetate is linked to ADFLV_1208 [atoS] (relation type not given).
* Succinate/(S)-Malate/L-Aspartate is linked to ADFLV_1622 [dctB]/ADFLV_2110 [dctB]/ADFLV_2402 [dctB] (relation type not given).
* Hydrogen is linked to ADFLV_1951 [hupU] (relation type not given).
* The complex of cheA/ADFLV_1702 [cheA] + ADFLV_0568 [aer] group (ADFLV_0568 [aer], ADFLV_0739 [mcp], ADFLV_0746 [mcp], ADFLV_0895 [mcp], ADFLV_0944 [mcp], ADFLV_0945 [mcp], ADFLV_0946 [mcp], ADFLV_0947 [mcp], ADFLV_1039 [mcp], ADFLV_1174 [mcp], ADFLV_1518 [mcp], ADFLV_1690 [mcp], ADFLV_1906 [mcp], ADFLV_2282 [mcp], ADFLV_2285 [mcp], ADFLV_2309 [mcp], ADFLV_2528 [mcp], ADFLV_2536 [mcp], ADFLV_2572 [mcp], ADFLV_2942 [mcp], ADFLV_2973 [mcp], ADFLV_0085 [mcp]) + cheW activates cheY1/cheY2/ADFLV_1370 [cheY], cheB and cheV by phosphorylation.
* cheB inhibits ADFLV_0568 [aer] group by demethylation.
* cheR activates ADFLV_0568 [aer] group by methylation.

Genes
* ADFLV_0490: alkaline phosphatase family protein [K01113; EC 3.1.3.1]
* pstS (ADFLV_0253): phosphate ABC transporter, periplasmic phosphate-binding protein [K02040]
* ADFLV_0875: two-component system response regulator [K07660]
* htrA (ADFLV_2768): periplasmic heat shock serine protease HtrA, Do family [K04771; EC 3.4.21.107]
* ADFLV_0151: putative copper/silver efflux system, membrane fusion protein CusB [K07798]
* ADFLV_0152: CusA family copper/silver efflux pump [K07787]
* ADFLV_1790: putative flagellar protein [K02406]
* fla (ADFLV_2814): flagellin [K02406]
* motA (ADFLV_1351): flagellar motor stator protein [K02556]
* motAII (ADFLV_2496): flagellar motor stator protein [K02556]
* ADFLV_1670: two-component system sensor histidine kinase [K07646; EC 2.7.13.3]
* ADFLV_1669: two-component system response regulator [K07667]
* dnaA (ADFLV_0001): chromosomal replication initiator protein [K02313]
* ADFLV_1751: two-component system response regulator [K18344]
* ADFLV_1814: two-component system response regulator [K18344]
* ADFLV_2109: two-component system response regulator [K18344]
* ADFLV_2330: two-component system response regulator [K18344]
* ADFLV_0569: PAS sensor-containing two-component system histidine kinase [K02491; EC 2.7.13.3]
* ADFLV_0049: putative nitrogen fixation negative regulator NifL [K02491; EC 2.7.13.3]
* ADFLV_0668: PAS sensor-containing signal transduction histidine kinase [K07698; EC 2.7.13.3]
* ADFLV_2754: signal transduction sensor histidine kinase [K13532; EC 2.7.13.3]
* ADFLV_2466: putative (3S)-malyl-CoA thioesterase [K01644; EC 4.1.3.34]
* ADFLV_2469: putative CoA ester lyase [K01644; EC 4.1.3.34]
* ADFLV_1687: BvgS-like domain-containing two-component system sensor histidine kinase (PAS domain) [K07679; EC 2.7.13.3]
* ADFLV_2177: BvgS-like domain-containing two-component system sensor histidine kinase/response regulator fusion protein [K07679; EC 2.7.13.3]
* glnD (ADFLV_0339): protein-P-II uridylyltransferase [K00990; EC 2.7.7.59]
* ADFLV_0346: nitrogen regulatory protein P-II, GlnB/GlnK [K04751]
* ADFLV_0348: nitrogen regulatory protein P-II, GlnB/GlnK [K04751]
* glnA (ADFLV_2597): glutamine synthetase [K01915; EC 6.3.1.2]
* nifA (ADFLV_0024): Nif-specific transcriptional regulator [K02584]
* ADFLV_1208: signal transduction sensor histidine kinase [K07710; EC 2.7.13.3]
* fadI (ADFLV_1959): 3-ketoacyl-CoA thiolase [K00626; EC 2.3.1.9]
* ADFLV_1622: PAS sensor-containing two-component system histidine kinase [K10125; EC 2.7.13.3]
* ADFLV_2110: two-component system sensor histidine kinase [K10125; EC 2.7.13.3]
* ADFLV_2402: Cache sensor-containing two-component system histidine kinase [K10125; EC 2.7.13.3]
* rpoN (ADFLV_0050): RNA polymerase sigma54 factor [K03092]
* ADFLV_1951: [Ni-Fe] hydrogenase, small subunit [K23548; EC 1.12.99.6]
* hyaC (ADFLV_1947): [Ni-Fe] hydrogenase, cytochrome b subunit [K03620]
* cheR (ADFLV_1555): MCP protein methyltransferase [K00575; EC 2.1.1.80]
* ADFLV_0739: PAS sensor-containing MCP-domain signal transduction protein [K03406]
* ADFLV_0746: 4HB sensor-containing MCP-domain signal transduction protein [K03406]
* ADFLV_0895: MCP-domain signal transduction protein (DUF3365 domain) [K03406]
* ADFLV_0944: 4HB sensor-containing MCP-domain signal transduction protein [K03406]
* ADFLV_0945: 4HB sensor-containing MCP-domain signal transduction protein [K03406]
* ADFLV_0946: Cache sensor-containing MCP-domain signal transduction protein [K03406]
* ADFLV_0947: Cache sensor-containing MCP-domain signal transduction protein [K03406]
* ADFLV_1039: MCP-domain signal transduction protein [K03406]
* ADFLV_1174: MCP-domain signal transduction protein [K03406]
* ADFLV_1518: Cache sensor-containing MCP-domain signal transduction protein (chemoreceptor zinc-binding domain) [K03406]
* ADFLV_1690: MCP-domain signal transduction protein [K03406]
* ADFLV_1906: MCP-domain signal transduction protein [K03406]
* ADFLV_2282: MCP-domain signal transduction protein [K03406]
* ADFLV_2285: MCP-domain signal transduction protein [K03406]
* ADFLV_2309: MCP-domain signal transduction protein [K03406]
* ADFLV_2528: Cache sensor-containing MCP-domain signal transduction protein [K03406]
* ADFLV_2536: MCP-domain signal transduction protein [K03406]
* ADFLV_2572: 4HB sensor-containing MCP-domain signal transduction protein [K03406]
* ADFLV_2942: MCP-domain signal transduction protein [K03406]
* ADFLV_2973: MCP-domain signal transduction protein [K03406]
* ADFLV_0085: MCP-domain signal transduction protein [K03406]
* ADFLV_0568: PAS sensor-containing signal transduction protein [K03776]
* cheW (ADFLV_0575): purine-binding chemotaxis protein CheW [K03408]
* cheA (ADFLV_1554): chemotaxis sensory histidine kinase [K03407; EC 2.7.13.3]
* ADFLV_1702: CheA-like chemotaxis sensory histidine kinase [K03407; EC 2.7.13.3]
* ADFLV_1370: two-component system response regulator [K03413]
* cheY1 (ADFLV_1553): chemotaxis regulatory protein [K03413]
* cheY2 (ADFLV_2511): chemotaxis regulatory protein [K03413]
* cheB (ADFLV_1557): MCP protein-glutamate methylesterase (signal receiver domain) [K03412; EC 3.1.1.61, 3.5.1.44]
* cheV (ADFLV_0775): chemotaxis signal transduction protein CheV [K03415]
* ADFLV_2398: TRAP transporter, substrate binding protein, DctP family [K11688]
* ADFLV_2399: TRAP transporter, small permease subunit [K11689]
* ADFLV_2400: TRAP transporter, large permease subunit [K11690]
* ADFLV_2561: transcriptional regulator, Crp/Fnr family [K10914]
* glsA (ADFLV_2999): glutaminase A [K01425; EC 3.5.1.2]
* petA (ADFLV_2652): ubiquinol cytochrome c oxidoreductase PetABC, [2Fe-2S] subunit [K00411; EC 7.1.1.8]
* petB (ADFLV_2653): ubiquinol cytochrome c oxidoreductase PetABC, cytochrome b subunit [K00412]
* petC (ADFLV_2654): ubiquinol cytochrome c oxidoreductase PetABC, membrane-bound cytochrome c subunit [K00413]
* cccA1 (ADFLV_0681): periplasmic monoheme cytochrome c553 [K08738]
* cccA2 (ADFLV_1382): periplasmic monoheme cytochrome c553 [K08738]
* ADFLV_2291: putative membrane protein [K08738]
* ADFLV_0591: putative membrane protein [K00404; EC 7.1.1.9]
* ccoN (ADFLV_2703): cytochrome c oxidase CcoNOPQ, cbb3-type, subunit I [K00404; EC 7.1.1.9]
* ccoO (ADFLV_2702): cytochrome c oxidase CcoNOPQ, cbb3-type, membrane-bound monoheme cytochrome c subunit II [K00405]
* ccoQ (ADFLV_2701): cytochrome c oxidase CcoNOPQ, cbb3-type, subunit IV [K00407]
* ccoP (ADFLV_2700): cytochrome c oxidase CcoNOPQ, cbb3-type, membrane-bound monoheme cytochrome c subunit III [K00406]
* cioA (ADFLV_1483): cyanide-insensitive cytochrome oxidase CioAB, subunit I [K00425; EC 7.1.1.7]
* cioB (ADFLV_1482): cyanide-insensitive cytochrome oxidase CioAB, subunit II [K00426; EC 7.1.1.7]
* ADFLV_0744: RND family efflux system, outer membrane channel protein, TolC family [K12340]
* ADFLV_0850: RND family efflux system, outer membrane channel protein, TolC family [K12340]
* ADFLV_0990: RND family efflux system, outer membrane channel protein, TolC family [K12340]
* ADFLV_1206: RND family efflux system, outer membrane channel protein, TolC family [K12340]
* ADFLV_2307: RND family efflux system, outer membrane channel protein, TolC family [K12340]
* ADFLV_0738: low molecular weight protein-tyrosine-phosphatase [K25307; EC 3.1.3.48]
* ADFLV_2096: sigma factor regulatory protein, FecR family [K07165]
